L-tyrosine biosynthesis in Streptomyces avermitilis MA-4680 = NBRC 14893

Class: Amino-acid biosynthesis. Proteins placed by automatic annotation (unreviewed entries).

Sub-pathway: (4-hydroxyphenyl)pyruvate from prephenate (NAD(+) route)
Step 1 of 1: prephenate dehydrogenase (EC 1.3.1.12). Genes: tyrA (SAVERM_6521, Q828Z0)
  prephenate + NAD(+) = 3-(4-hydroxyphenyl)pyruvate + CO2 + NADH [RHEA:13869]
